Organism: Adhaeribacter arboris. Proteins placed by automatic annotation (unreviewed entries).

Other members. Genes: AHMF7605_01075 (A0A2T2Y9L0)

Pathway: UMP biosynthesis via salvage pathway (pyrimidine metabolism) in Adhaeribacter arboris.
